One subsystem of AGORA2 Lachnospira pectinoschiza ERR1022352, a genome-scale metabolic model of Lachnospira pectinoschiza ERR1022352, version 2.01: 9 reactions and 6 genes.
Reactions are grouped by the subsystem they have in other AGORA2 strains.

reaction | equation | compartment | EC | gene rule | PMID
Cytosine Deaminase | cytosine + Water + proton -> Ammonium + uracil | cytoplasm | 3.5.4.1 | ERR1022352.contigs.RAST.CDS.1257 | -
Pyrimidine-Nucleoside Phosphorylase (Uracil) | hydrogenphosphate + Uridine <-> alpha-D-Ribose 1-phosphate + uracil | cytoplasm | 2.4.2.2, 2.4.2.3 | ERR1022352.contigs.RAST.CDS.1177 | -
pyrimidine nucleoside phosphorylase cytosine | cytosine + alpha-D-Ribose 1-phosphate <-> Cytidine + hydrogenphosphate | cytoplasm | 2.4.2.2 | ERR1022352.contigs.RAST.CDS.1177 | -
Cytidine Deaminase | Cytidine + Water + proton -> Ammonium + Uridine | cytoplasm | 3.5.4.5 | ERR1022352.contigs.RAST.CDS.1036 | -
DCMP Deaminase | dCMP + Water + proton <-> dUMP + Ammonium | cytoplasm | 3.5.4.12 | ERR1022352.contigs.RAST.CDS.343 | -
Deoxycytidine Deaminase | Deoxycytidine + Water + proton -> Deoxyuridine + Ammonium | cytoplasm | 3.5.4.5 | ERR1022352.contigs.RAST.CDS.1036 | -
DUTP Diphosphatase | dUTP + Water -> dUMP + proton + Diphosphate | cytoplasm | 3.6.1.-, 3.6.1.23, 3.6.1.9 | ERR1022352.contigs.RAST.CDS.2237 | -
5-Methylcytosine aminohydrolase | 5-Methylcytosine + Water + proton -> Ammonium + Thymine | cytoplasm | 3.5.4.1 | ERR1022352.contigs.RAST.CDS.1257 | -
P1,P4-Bis(5-nucleosyl)-tetraphosphate nucleotidohydrolase | Water + P1,P4-Bis(5-uridyl) tetraphosphate; UppppU <-> 2 proton + UMP + UTP | cytoplasm | 3.6.1.17 | ERR1022352.contigs.RAST.CDS.1644 | -

Subsystem: Pyrimidine catabolism